A KEGG organism pathway
Organism: Sinorhizobium sojae (Prokaryotes > Bacteria > Alphaproteobacteria > Sinorhizobium)
Genes are placed on KEGG's reference pathway by orthology. The organism may not use every step.

Reactions
- di-trans,poly-cis-Undecaprenyl diphosphate => di-trans,poly-cis-Undecaprenyl phosphate. di-trans,poly-cis-Undecaprenyl diphosphate + H2O <=> di-trans,poly-cis-Undecaprenyl phosphate + Orthophosphate (R05627, EC 3.6.1.27). Catalysed by undecaprenyl-diphosphatase: SJ05684_c36650; undecaprenyl-diphosphatase: SJ05684_c15900.
- N-Acetyl-alpha-D-glucosaminyl-diphospho-ditrans,octacis-undecaprenol + UDP-N-acetyl-D-mannosamine => N-Acetyl-beta-D-mannosaminyl-(1->4)-N-acetyl-alpha-D-glucosaminyl-diphospho-ditrans,octacis-undecaprenol. UDP-N-acetyl-D-mannosamine + N-Acetyl-alpha-D-glucosaminyl-diphospho-ditrans,octacis-undecaprenol <=> N-Acetyl-beta-D-mannosaminyl-(1->4)-N-acetyl-alpha-D-glucosaminyl-diphospho-ditrans,octacis-undecaprenol + UDP (R06129, EC 2.4.1.187). Catalysed by N-acetylglucosaminyldiphosphoundecaprenol N-acetyl-beta-D-mannosaminyltransferase: SJ05684_b49860.

The pathway described above: Teichoic acid biosynthesis - Sinorhizobium sojae
KEGG pathway esj00552
Class: Metabolism > Glycan biosynthesis and metabolism
